# Homologous recombination - Gemmatimonas groenlandica
KEGG pathway ggr03440
Organism: Gemmatimonas groenlandica (Prokaryotes > Bacteria > Gemmatimonadota > Gemmatimonas)
The steps and any description are KEGG's general ones. This genome's genes are matched to them by orthology.
Only part of this genome's gene assignments is listed here.
Class: Genetic Information Processing > Replication and repair

## Genes
ruvC (HKW67_11790): crossover junction endodeoxyribonuclease RuvC [K01159; EC 3.1.21.10]
dnaE (HKW67_11245): DNA polymerase III subunit alpha [K02337; EC 2.7.7.7]
dnaN (HKW67_15730): DNA polymerase III subunit beta [K02338; EC 2.7.7.7]
holA (HKW67_15860): DNA polymerase III subunit delta [K02340; EC 2.7.7.7]
HKW67_03090: DNA polymerase III subunit [K02341; EC 2.7.7.7]
dnaX (HKW67_09045): DNA polymerase III subunit gamma/tau [K02343; EC 2.7.7.7]
HKW67_04595: single-stranded DNA-binding protein [K03111]
HKW67_11060: DNA repair exonuclease [K03547]
ruvA (HKW67_11795): Holliday junction branch migration protein RuvA [K03550]
ruvB (HKW67_11825): holliday junction DNA helicase RuvB [K03551; EC 5.6.2.4]
recD (HKW67_18710): exodeoxyribonuclease V alpha subunit [K03581; EC 3.1.11.5]
HKW67_18705: UvrD-helicase domain-containing protein [K03582; EC 3.1.11.5]
recO (HKW67_06830): DNA repair protein RecO (recombination protein O) [K03584]
recF (HKW67_10950): DNA replication and repair protein RecF [K03629]
recN (HKW67_05030): DNA repair protein RecN (Recombination protein N) [K03631]
recG (HKW67_07130): ATP-dependent DNA helicase RecG [K03655; EC 5.6.2.4]
HKW67_06360: UvrD-helicase domain-containing protein [K03657; EC 5.6.2.4]
HKW67_11230: ATP-dependent helicase [K03657; EC 5.6.2.4]
priA (HKW67_10245): primosomal protein N' (replication factor Y) (superfamily II helicase) [K04066; EC 5.6.2.4]
recR (HKW67_09035): recombination protein RecR [K06187]
recJ (HKW67_04905): single-stranded-DNA-specific exonuclease RecJ [K07462; EC 3.1.-.-]
